S-adenosyl-L-methionine biosynthesis in Roseibium suaedae

Class: Amino-acid biosynthesis. Proteins placed by automatic annotation (unreviewed entries).

Sub-pathway: S-adenosyl-L-methionine from L-methionine
Step 1 of 1: methionine adenosyltransferase (EC 2.5.1.6). Genes: metK (SAMN05444272_0113, A0A1M6Z329)
  L-methionine + ATP + H2O = S-adenosyl-L-methionine + phosphate + diphosphate [RHEA:21080]
